# Protein biosynthesis > translation elongation > eEF1 aminoacyl-tRNA binding factor activity > eEF1B eEF1A-GDP-recycling complex > component eEF1B-gamma

Organism: Coffea canephora
Source: MapMan bin assignment (PLAZA 5.0)

Genes assigned to this bin (1):
- Cc10_g09370

Identifier: 17.5.1.2.2
Parent bin: Protein biosynthesis > translation elongation > eEF1 aminoacyl-tRNA binding factor activity > eEF1B eEF1A-GDP-recycling complex
